EMBL GEMs Sporomusa malonica DSM 5090: Methylglyoxal Metabolism
Organism: Sporomusa malonica DSM 5090
4 reactions and 7 genes.
The model file names no subsystems; reactions are grouped by the subsystem or pathway that their identifiers have in BiGG, VMH, KEGG or MetaCyc, so a group may be only a fragment of its pathway.

reaction | equation | compartment | EC | gene rule | PMID
Hydroxyacylglutathione hydrolase | H2O + (R)-S-Lactoylglutathione → Reduced glutathione + H+ + D-Lactate | cytosol | 3.1.2.6 | WP_084574804.1 | -
Methylglyoxal synthase | Dihydroxyacetone phosphate → Methylglyoxal + Phosphate | cytosol | 4.2.3.3 | WP_084576297.1 or WP_084578369.1 (can also be spontaneous) | -
Aldose reductase (methylglyoxal) | H+ + Methylglyoxal + NADPH → Acetol + NADP+ | cytosol | 1.1.1.- | WP_084574927.1 or WP_084575163.1 or WP_084577357.1 | -
D-Lactaldehyde:NAD+ 1-oxidoreductase | H+ + Methylglyoxal + NADH → D-Lactaldehyde + NAD+ | cytosol | 1.1.1.79 | WP_084576021.1 | -

Genes: WP_084574927.1, WP_084575163.1, WP_084577357.1, WP_084574804.1, WP_084576021.1, WP_084576297.1, WP_084578369.1